MapMan bin: Protein biosynthesis > aminoacyl-tRNA synthetase activities > isoleucine-tRNA ligase
Species: Setaria viridis
Database: MapMan bin assignment (PLAZA 5.0)
Identifier: 17.2.11
Parent bin: Protein biosynthesis > aminoacyl-tRNA synthetase activities

Genes assigned to this bin (2):
- LOC117840186 (isoleucine--tRNA ligase, chloroplastic/mitochondrial)
- LOC117851413 (isoleucine--tRNA ligase, cytoplasmic)
